Histidine metabolism in Pseudomonas balearica DSM 6083 DSM6083 SP1402
Subsystem of EMBL GEMs Pseudomonas balearica DSM 6083 DSM6083 SP1402, a genome-scale metabolic model of Pseudomonas balearica DSM 6083 DSM6083 SP1402. It holds 11 reactions and 15 genes.
The model file names no subsystems; reactions are grouped by the subsystem or pathway that their identifiers have in BiGG, VMH, KEGG or MetaCyc, so a group may be only a fragment of its pathway.

reaction | equation | compartment | EC | gene rule | PMID
Allantoate amidinohydrolase  reversible | Allantoate + H2O <=> (-)-Ureidoglycolate + Urea | cytosol | 3.5.3.4 | alc | -
Phosphoribosylpyrophosphate synthetase | ATP + Alpha-D-Ribose 5-phosphate <=> AMP + H+ + 5-Phospho-alpha-D-ribose 1-diphosphate | cytosol | 2.7.6.1 | CL52_RS05025 or CL52_RS03230 or CL52_RS16885 | -
ATP phosphoribosyltransferase | ATP + 5-Phospho-alpha-D-ribose 1-diphosphate => Diphosphate + 1-(5-Phosphoribosyl)-ATP | cytosol | 2.4.2.17 | hisG | -
Phosphoribosyl-ATP pyrophosphatase | H2O + 1-(5-Phosphoribosyl)-ATP => H+ + Diphosphate + 1-(5-Phosphoribosyl)-AMP | cytosol | 3.6.1.31 | CL52_RS01560 | -
Phosphoribosyl-AMP cyclohydrolase | H2O + 1-(5-Phosphoribosyl)-AMP => 1-(5-Phosphoribosyl)-5-[(5-phosphoribosylamino)methylideneamino]imidazole-4-carboxamide | cytosol | 3.5.4.19 | hisI | -
1-(5-phosphoribosyl)-5-[(5-phosphoribosylamino)methylideneamino)imidazole-4-carboxamide isomerase | 1-(5-Phosphoribosyl)-5-[(5-phosphoribosylamino)methylideneamino]imidazole-4-carboxamide <=> 5-[(5-phospho-1-deoxyribulos-1-ylamino)methylideneamino]-1-(5-phosphoribosyl)imidazole-4-carboxamide | cytosol | 5.3.1.16 | hisA | -
Imidazole-glycerol-3-phosphate synthase | L-Glutamine + 5-[(5-phospho-1-deoxyribulos-1-ylamino)methylideneamino]-1-(5-phosphoribosyl)imidazole-4-carboxamide => 5-Amino-1-(5-Phospho-D-ribosyl)imidazole-4-carboxamide + D-erythro-1-(Imidazol-4-yl)glycerol 3-phosphate + L-Glutamate + H+ | cytosol | 4.1.3.- | hisH and hisF | -
Imidazoleglycerol-phosphate dehydratase | D-erythro-1-(Imidazol-4-yl)glycerol 3-phosphate => H2O + 3-(Imidazol-4-yl)-2-oxopropyl phosphate | cytosol | 4.2.1.19 | hisB | -
Histidinol-phosphate transaminase | L-Glutamate + 3-(Imidazol-4-yl)-2-oxopropyl phosphate => 2-Oxoglutarate + L-Histidinol phosphate | cytosol | 2.6.1.9 | hisC | -
Histidinol-phosphatase | H2O + L-Histidinol phosphate => L-Histidinol + Phosphate | cytosol | 3.1.3.15 | gmhB or CL52_RS12545 | -
Histidinol dehydrogenase | H2O + L-Histidinol + 2 NAD+ => 3 H+ + L-Histidine + 2 NADH | cytosol | 1.1.1.23 | hisD | -

Genes: alc, hisG, hisD, gmhB, CL52_RS12545, hisC, hisH, hisF, hisB, hisI, CL52_RS01560, hisA, CL52_RS05025, CL52_RS03230, CL52_RS16885